# Arginine biosynthesis - Vulcanisaeta moutnovskia
KEGG pathway vmo00220
Organism: Vulcanisaeta moutnovskia (Prokaryotes > Archaea > Thermoproteota > Vulcanisaeta)
The steps and any description are KEGG's general ones. This genome's genes are matched to them by orthology.
Class: Metabolism > Amino acid metabolism

## Arginine biosynthesis, ornithine => arginine (module M00844, complete in this genome)
1. Carbamoyl phosphate + L-Ornithine => L-Citrulline. Carbamoyl phosphate + L-Ornithine <=> Orthophosphate + L-Citrulline (R01398, EC 2.1.3.3). Catalysed by ornithine carbamoyltransferase: VMUT_0428.
2. L-Citrulline + L-Aspartate => N-(L-Arginino)succinate. ATP + L-Citrulline + L-Aspartate <=> AMP + Diphosphate + N-(L-Arginino)succinate (R01954, EC 6.3.4.5). Catalysed by argininosuccinate synthase: VMUT_1547.
3. N-(L-Arginino)succinate => L-Arginine + Fumarate. N-(L-Arginino)succinate <=> Fumarate + L-Arginine (R01086, EC 4.3.2.1). Catalysed by argininosuccinate lyase: VMUT_1544.

## Ornithine-ammonia cycle (module M00978, partly present)
1. Ammonia => L-Glutamine. ATP + L-Glutamate + Ammonia <=> ADP + Orthophosphate + L-Glutamine (R00253, EC 6.3.1.2). Catalysed by glutamine synthetase: VMUT_1570.
2. L-Glutamine => Carbamoyl phosphate. 2 ATP + L-Glutamine + HCO3- + H2O <=> 2 ADP + Orthophosphate + L-Glutamate + Carbamoyl phosphate (R00575, EC 6.3.5.5). Catalysed by carbamoyl-phosphate synthase large subunit: VMUT_1543; carbamoyl-phosphate synthase small subunit: VMUT_1542.
3. Carbamoyl phosphate => L-Citrulline. Reaction R01398 (VMUT_0428), as in step 1 of module M00844.
4. L-Citrulline => N-(L-Arginino)succinate. Reaction R01954 (VMUT_1547), as in step 2 of module M00844.
5. N-(L-Arginino)succinate => L-Arginine. Reaction R01086 (VMUT_1544), as in step 3 of module M00844.
6. L-Arginine => CO2 + Ammonia. Reaction R13308. No gene is listed for this step.

## Ornithine biosynthesis, mediated by LysW, glutamate => ornithine (module M00763, partly present)
1. L-Glutamate => LysW-L-glutamate. L-Glutamate + alpha-Aminoadipate carrier protein LysW + ATP <=> LysW-L-glutamate + ADP + Orthophosphate (R10929, EC 6.3.2.60). Catalysed by glutamate---[amino group carrier protein] ligase: VMUT_1535.
2. LysW-L-glutamate => LysW-L-glutamyl 5-phosphate. LysW-L-glutamate + ATP <=> LysW-L-glutamyl 5-phosphate + ADP (R10930, EC 2.7.2.19). Catalysed by [amino group carrier protein]-L-2-aminoadipate/L-glutamate 6-kinase: VMUT_1540.
3. LysW-L-glutamyl 5-phosphate => LysW-L-glutamate 5-semialdehyde. LysW-L-glutamyl 5-phosphate + NADPH + H+ <=> LysW-L-glutamate 5-semialdehyde + NADP+ + Orthophosphate (R10931, EC 1.2.1.106). Catalysed by [amino group carrier protein]-6-phospho-L-2-aminoadipate/5-phospho-L-glutamate reductase: VMUT_1533.
4. LysW-L-glutamate 5-semialdehyde => LysW-L-ornithine. Reaction R10932. No gene is listed for this step.
5. LysW-L-ornithine => L-Ornithine. LysW-L-ornithine + H2O <=> L-Ornithine + alpha-Aminoadipate carrier protein LysW (R10933, EC 3.5.1.132). Catalysed by [amino group carrier protein]-lysine/ornithine hydrolase: VMUT_1537.

## Further reactions
  L-Glutamate <=> Ammonia. L-Glutamate + NAD+ + H2O <=> 2-Oxoglutarate + Ammonia + NADH + H+ (R00243, EC 1.4.1.3). Catalysed by glutamate dehydrogenase (NAD(P)+): VMUT_0279.
  Ammonia <=> Carbamoyl phosphate. ATP + Ammonia + HCO3- <=> ADP + Carbamoyl phosphate + H2O (R00150, EC 2.7.2.2). Catalysed by carbamate kinase: VMUT_1603.
  L-Glutamate <=> Ammonia. L-Glutamate + NADP+ + H2O <=> 2-Oxoglutarate + Ammonia + NADPH + H+ (R00248, EC 1.4.1.3). Catalysed by glutamate dehydrogenase (NAD(P)+): VMUT_0279.
  L-Glutamine => Ammonia. L-Glutamine + H2O <=> L-Glutamate + Ammonia (R00256, EC 3.5.1.2, 6.3.5.5). Catalysed by carbamoyl-phosphate synthase large subunit: VMUT_1543; carbamoyl-phosphate synthase small subunit: VMUT_1542; phosphoribosylformylglycinamidine synthase subunit PurQ / glutaminase: VMUT_1942.
  2-Oxoglutarate => L-Glutamate. L-Aspartate + 2-Oxoglutarate <=> Oxaloacetate + L-Glutamate (R00355, EC 2.6.1.1). Catalysed by aspartate aminotransferase: VMUT_0004, VMUT_0778, VMUT_1541.

## Other genes on the map
  VMUT_1539: putative lysine biosynthesis protein [K05826]

## Modules complete in this genome
  Arginine biosynthesis, ornithine => arginine (M00844)
